Organism: Marisediminicola antarctica ZS314, genome GCF_009930795.1 (Actinomycetota); 10 of 11 orthologous groups of one pathway present.

- IlvA, Threonine deaminase (COG1171; EC 4.3.1.19): BHD05_RS06625 (WP_202614309.1, 412 aa)
- IlvB, Acetolactate synthase large subunit (COG0028; EC 2.2.1.6): BHD05_RS11115 (WP_161886487.1, 608 aa), BHD05_RS15075 (WP_161887155.1, 604 aa)
- IlvH, Acetolactate synthase small subunit (COG0440; EC 2.2.1.6): BHD05_RS15070 (WP_161887154.1, 168 aa)
- IlvC, Ketol-acid reductoisomerase (COG0059; EC 1.1.1.86): BHD05_RS15065 (WP_161887153.1, 341 aa)
- IlvD, Dihydroxyacid dehydratase (COG0129; EC 4.2.1.9): BHD05_RS15080 (WP_161887156.1, 569 aa)
- LeuA, Isopropylmalate synthase (COG0119; EC 2.3.3.13): BHD05_RS09405 (WP_161886199.1, 586 aa)
- LeuC, 3-isopropylmalate dehydratase large subunit (COG0065; EC 4.2.1.33): BHD05_RS14845 (WP_161887116.1, 472 aa)
- LeuD, 3-isopropylmalate dehydratase small subunit (COG0066; EC 4.2.1.33): BHD05_RS14840 (WP_161887115.1, 198 aa)
- IlvE, Branched-chain amino acid aminotransferase (COG0115; EC 2.6.1.42): BHD05_RS13665 (WP_161886913.1, 299 aa), BHD05_RS15030 (WP_161887146.1, 367 aa), BHD05_RS15725 (WP_202614183.1, 276 aa)
- AspB, Alanine aminotransferase (COG0436; EC 2.6.1.2): BHD05_RS00740 (WP_161884738.1, 400 aa), BHD05_RS06880 (WP_161885771.1, 369 aa), BHD05_RS07275 (WP_161885840.1, 398 aa), BHD05_RS09330 (WP_161886186.1, 382 aa)
Not found in this genome: TyrB (COG1448)

Pathway or system: Isoleucine, leucine, valine biosynthesis.
